phaeogem Fistulifera solaris: sciadonate biosynthesis
Organism: Fistulifera solaris
4 reactions and 25 genes.

1. elongation of very long chain fatty acids protein 4 (RXN-16094)
   malonyl-CoA + linoleoyl-CoA + H+ → (11Z,14Z)-3-oxoicosadienoyl-CoA + CO2 + CoA  (cytosol)
   Genes: (FisN_8Lh102 and FisN_8Hh102) or (FisN_9Lh050 and FisN_9Hh050) or (FisN_19Hh180 and FisN_19Lh180 and FisN_19Lh181 and FisN_19Hh181 and FisN_19Hh182 and FisN_19Lh182) or (FisN_5Lh313 and FisN_9Hh050 and FisN_9Lh050 and FisN_3Hu311 and FisN_5Hh313) or (FisN_5Lh313 and FisN_5Hh313 and FisN_3Hu311) or (FisN_9Hh354 and FisN_9Lh354) or (FisN_20Hh154 and FisN_20Lh154) or (FisN_3Hu311) or (FisN_5Lh313 and FisN_5Hh313)

2. 17beta-estradiol 17-dehydrogenase / very-long-chain 3-oxoacyl-CoA reductase (RXN-16095)
   (11Z,14Z)-3-oxoicosadienoyl-CoA + NADPH + H+ → (3R,11Z,14Z)-3-hydroxyicosadienoyl-CoA + NADP+  (cytosol)
   Genes: (FisN_16Lh008 and FisN_16Hh008) or (FisN_12Hh227) or (FisN_12Lh227)

3. very-long-chain (3R)-3-hydroxyacyl-CoA dehydratase (RXN-16096)
   (3R,11Z,14Z)-3-hydroxyicosadienoyl-CoA → H2O + (2E,11Z,14Z)-icosatrienoyl-CoA  (cytosol)
   Genes: FisN_5Lh369 and FisN_5Hh369

4. RXN-16097
   (2E,11Z,14Z)-icosatrienoyl-CoA + NADPH + H+ → (11Z,14Z)-icosadienoyl-CoA + NADP+  (cytosol)
   Genes: FisN_10Lh098 and FisN_10Hh098